# Drug metabolism - other enzymes - Haloarcula salina MBLA0135
KEGG pathway hsaa00983
Organism: Haloarcula salina MBLA0135
Derived from the reference map by orthology, which does not show that the pathway is active here.
Only part of this genome's gene assignments is listed here.
Class: Metabolism > Xenobiotics biodegradation and metabolism

Reactions:
- 5'-Deoxy-5-fluorocytidine => Doxifluridine (JP19/INN). 5'-Deoxy-5-fluorocytidine + H2O <=> 5'-Deoxy-5-fluorouridine + Ammonia (R08221, EC 3.5.4.5). Catalysed by cytidine deaminase: cdd (ACOZ4I_06075).
